Pyrimidine metabolism - Helicobacter enhydrae
KEGG pathway het00240
Organism: Helicobacter enhydrae (Prokaryotes > Bacteria > Campylobacterota > Helicobacter)
The steps and any description are KEGG's general ones. This genome's genes are matched to them by orthology.
Class: Metabolism > Nucleotide metabolism

Pyrimidine deoxyribonucleotide biosynthesis, UDP => dTTP (module M00938, complete in this genome):
1) UDP => dUDP. dUDP + Thioredoxin disulfide + H2O <=> Thioredoxin + UDP (R02018, EC 1.17.4.1). Catalysed by ribonucleoside-diphosphate reductase alpha chain: BBW65_04195; ribonucleoside-diphosphate reductase beta chain: BBW65_00465.
2) dUDP <=> dUTP. ATP + dUDP <=> ADP + dUTP (R02331, EC 2.7.4.6). Catalysed by nucleoside-diphosphate kinase: BBW65_06795.
3) dUTP => dUMP. dUTP + H2O <=> dUMP + Diphosphate (R02100, EC 3.6.1.23). Catalysed by dUTP diphosphatase: BBW65_02075.
4) dUMP => dTMP. 5,10-Methylenetetrahydrofolate + dUMP + NADPH + H+ <=> Tetrahydrofolate + dTMP + NADP+ (R06613, EC 2.1.1.148). Catalysed by thymidylate synthase (FAD): BBW65_04880.
5) dTMP => dTDP. ATP + dTMP <=> ADP + dTDP (R02094, EC 2.7.4.9). Catalysed by dTMP kinase: BBW65_06705.
6) dTDP <=> dTTP. ATP + dTDP <=> ADP + dTTP (R02093, EC 2.7.4.6). Catalysed by nucleoside-diphosphate kinase: BBW65_06795.

Pyrimidine ribonucleotide biosynthesis, UMP => UDP/UTP,CDP/CTP (module M00052, complete in this genome):
1) UMP <=> UDP. ATP + UMP <=> ADP + UDP (R00158, EC 2.7.4.22). Catalysed by uridylate kinase: BBW65_03105.
2) UDP <=> UTP. ATP + UDP <=> ADP + UTP (R00156, EC 2.7.4.6). Catalysed by nucleoside-diphosphate kinase: BBW65_06795.
3) UTP => CTP. ATP + UTP + Ammonia <=> ADP + Orthophosphate + CTP (R00571, EC 6.3.4.2). Catalysed by CTP synthase: BBW65_03035. Alternatively: ATP + UTP + L-Glutamine + H2O <=> ADP + Orthophosphate + CTP + L-Glutamate (R00573, EC 6.3.4.2). Catalysed by CTP synthase: BBW65_03035.
4) CTP <=> CDP. ATP + CDP <=> ADP + CTP (R00570, EC 2.7.4.6). Catalysed by nucleoside-diphosphate kinase: BBW65_06795.

Deoxyribonucleotide biosynthesis, ADP/GDP/CDP/UDP => dATP/dGTP/dCTP/dUTP (module M00053, complete in this genome):
1) ADP => dADP. dADP + Thioredoxin disulfide + H2O <=> Thioredoxin + ADP (R02017, EC 1.17.4.1). Catalysed by ribonucleoside-diphosphate reductase alpha chain: BBW65_04195; ribonucleoside-diphosphate reductase beta chain: BBW65_00465.
2) dADP => dATP. ATP + dADP <=> ADP + dATP (R01137, EC 2.7.4.6). Catalysed by nucleoside-diphosphate kinase: BBW65_06795.
3) New starting compound: GDP => dGDP. dGDP + Thioredoxin disulfide + H2O <=> GDP + Thioredoxin (R02019, EC 1.17.4.1). Catalysed by ribonucleoside-diphosphate reductase alpha chain: BBW65_04195; ribonucleoside-diphosphate reductase beta chain: BBW65_00465.
4) dGDP => dGTP. ATP + dGDP <=> ADP + dGTP (R01857, EC 2.7.4.6). Catalysed by nucleoside-diphosphate kinase: BBW65_06795.
5) New starting compound: CDP => dCDP. dCDP + Thioredoxin disulfide + H2O <=> Thioredoxin + CDP (R02024, EC 1.17.4.1). Catalysed by ribonucleoside-diphosphate reductase alpha chain: BBW65_04195; ribonucleoside-diphosphate reductase beta chain: BBW65_00465.
6) dCDP <=> dCTP. ATP + dCDP <=> ADP + dCTP (R02326, EC 2.7.4.6). Catalysed by nucleoside-diphosphate kinase: BBW65_06795.
7) New starting compound: UDP => dUDP. Reaction R02018 (BBW65_04195, BBW65_00465), as in step 1 of module M00938.
8) dUDP <=> dUTP. Reaction R02331 (BBW65_06795), as in step 2 of module M00938.

De novo pyrimidine biosynthesis, glutamine (+ PRPP) => UMP (module M00051, partly present):
1) L-Glutamine => Carbamoyl phosphate. 2 ATP + L-Glutamine + HCO3- + H2O <=> 2 ADP + Orthophosphate + L-Glutamate + Carbamoyl phosphate (R00575, EC 6.3.5.5). Catalysed by carbamoyl-phosphate synthase large subunit: BBW65_00700; carbamoyl-phosphate synthase small subunit: BBW65_06545.
2) Carbamoyl phosphate => N-Carbamoyl-L-aspartate. Carbamoyl phosphate + L-Aspartate <=> Orthophosphate + N-Carbamoyl-L-aspartate (R01397, EC 2.1.3.2). Catalysed by aspartate carbamoyltransferase catalytic subunit: BBW65_07390.
3) N-Carbamoyl-L-aspartate <=> (S)-Dihydroorotate. (S)-Dihydroorotate + H2O <=> N-Carbamoyl-L-aspartate (R01993, EC 3.5.2.3). Catalysed by dihydroorotase: BBW65_06515, BBW65_02020.
4) (S)-Dihydroorotate <=> Orotate. (S)-Dihydroorotate + Quinone <=> Orotate + Hydroquinone (R01868, EC 1.3.5.2). Catalysed by dihydroorotate dehydrogenase: BBW65_03715.
5) Orotate + 5-Phospho-alpha-D-ribose 1-diphosphate <=> Orotidine 5'-phosphate. Orotidine 5'-phosphate + Diphosphate <=> Orotate + 5-Phospho-alpha-D-ribose 1-diphosphate (R01870, EC 2.4.2.10). Catalysed by orotate phosphoribosyltransferase: BBW65_07530.
6) Orotidine 5'-phosphate => UMP. Orotidine 5'-phosphate <=> UMP + CO2 (R00965, EC 4.1.1.23). Catalysed by orotidine-5'-phosphate decarboxylase: BBW65_03905.

Further reactions:
- UMP => Uridine. UMP + H2O <=> Uridine + Orthophosphate (R00963, EC 3.1.3.5). Catalysed by 5'/3'-nucleotidase: BBW65_00450.
- dUMP => dUDP. ATP + dUMP <=> ADP + dUDP (R02098, EC 2.7.4.9). Catalysed by dTMP kinase: BBW65_06705.
- dUMP => Deoxyuridine. dUMP + H2O <=> Deoxyuridine + Orthophosphate (R02102, EC 3.1.3.5). Catalysed by 5'/3'-nucleotidase: BBW65_00450.
- dTMP => Thymidine. dTMP + H2O <=> Thymidine + Orthophosphate (R01569, EC 3.1.3.5). Catalysed by 5'/3'-nucleotidase: BBW65_00450.
- CMP => Cytidine. CMP + H2O <=> Cytidine + Orthophosphate (R00511, EC 3.1.3.5). Catalysed by 5'/3'-nucleotidase: BBW65_00450.
- dCMP => Deoxycytidine. dCMP + H2O <=> Deoxycytidine + Orthophosphate (R01664, EC 3.1.3.5). Catalysed by 5'/3'-nucleotidase: BBW65_00450.
- 2'-Deoxy-5-hydroxymethylcytidine-5'-diphosphate => 2'-Deoxy-5-hydroxymethylcytidine-5'-triphosphate. 2'-Deoxy-5-hydroxymethylcytidine-5'-diphosphate + ATP <=> 2'-Deoxy-5-hydroxymethylcytidine-5'-triphosphate + ADP (R00139, EC 2.7.4.6). Catalysed by nucleoside-diphosphate kinase: BBW65_06795.
- dCTP => dUTP. dCTP + H2O <=> dUTP + Ammonia (R02325, EC 3.5.4.13). Catalysed by dCTP deaminase: BBW65_06935.
- 2',3'-Cyclic UMP => 3'-UMP. 2',3'-Cyclic UMP + H2O <=> 3'-UMP (R03538, EC 3.1.4.16). Catalysed by 2',3'-cyclic-nucleotide 2'-phosphodiesterase: BBW65_03345.
- 3'-UMP => Uridine. 3'-UMP + H2O <=> Uridine + Orthophosphate (R01877, EC 3.1.3.6). Catalysed by 5'/3'-nucleotidase: BBW65_00450.
- 2',3'-Cyclic CMP => 3'-CMP. 2',3'-Cyclic CMP + H2O <=> 3'-CMP (R03929, EC 3.1.4.16). Catalysed by 2',3'-cyclic-nucleotide 2'-phosphodiesterase: BBW65_03345.
- 3'-CMP => Cytidine. 3'-CMP + H2O <=> Cytidine + Orthophosphate (R02370, EC 3.1.3.6). Catalysed by 5'/3'-nucleotidase: BBW65_00450.

Modules complete in this genome:
- Pyrimidine ribonucleotide biosynthesis, UMP => UDP/UTP,CDP/CTP (M00052)
- Deoxyribonucleotide biosynthesis, ADP/GDP/CDP/UDP => dATP/dGTP/dCTP/dUTP (M00053)
- Pyrimidine deoxyribonucleotide biosynthesis, UDP => dTTP (M00938)
